Organism: Hydrogenophaga crocea. Proteins placed by automatic annotation (unreviewed entries).

Sub-pathway: (S)-malate from isocitrate
Step 2 of 2: malate synthase (EC 2.3.3.9). Genes: glcB (G9Q37_18590, A0A6G8ILD7)
  glyoxylate + acetyl-CoA + H2O = (S)-malate + CoA + H(+) [RHEA:18181]

Pathway: glyoxylate cycle (carbohydrate metabolism) in Hydrogenophaga crocea.
